# Secondary metabolism > terpenoids > methylerythritol phosphate (MEP) pathway > 1-deoxy-d-xylulose 5-phosphate import > D-xylulose kinase

Organism: Coffea canephora
Source: MapMan bin assignment (PLAZA 5.0)

Genes assigned to this bin (2):
- Cc10_g08000
- Cc10_g08010

Identifier: 9.1.2.1.1
Parent bin: Secondary metabolism > terpenoids > methylerythritol phosphate (MEP) pathway > 1-deoxy-d-xylulose 5-phosphate import
